A KEGG organism pathway
Organism: Thermoclostridium stercorarium subsp. stercorarium DSM 8532 (Prokaryotes > Bacteria > Clostridia > Thermoclostridium)
Derived from the reference map by orthology, which does not show that the pathway is active here.

Reactions:
* Digalactosylceramide => Galactosylceramide. Digalactosylceramide + H2O <=> Galactosylceramide + D-Galactose (R04019, EC 3.2.1.22). Catalysed by alpha-galactosidase: Clst_0423, agaA (Clst_1586), Clst_1627.
* Lactosylceramide => Glucosylceramide. Lactosylceramide + H2O <=> Glucosylceramide + D-Galactose (R03355, EC 3.2.1.23). Catalysed by beta-galactosidase: Clst_0942, Clst_0588, Clst_0231.
* alpha-D-Galactosyl-(1->4)-beta-D-galactosyl-(1->4)-beta-D-glucosyl-(1<->1)-ceramide => Lactosylceramide. alpha-D-Galactosyl-(1->4)-beta-D-galactosyl-(1->4)-beta-D-glucosyl-(1<->1)-ceramide + H2O <=> D-Galactose + Lactosylceramide (R03618, EC 3.2.1.22). Catalysed by alpha-galactosidase: Clst_0423, agaA, Clst_1627.

Name of this pathway: Sphingolipid metabolism - Thermoclostridium stercorarium subsp. stercorarium DSM 8532
KEGG pathway csd00600
Class: Metabolism > Lipid metabolism
